# Lj2g3v1509440 targets

Organism: Lotus japonicus
Source: PlantRegMap
Method: promoter motif matches that lie in conserved elements or pass the FunTFBS conservation filter

Targets with a functional binding site (FunTFBS) (49):
Lj0g3v0045419, Lj0g3v0064629, Lj0g3v0067919, Lj0g3v0077019, Lj0g3v0103059, Lj0g3v0151319, Lj0g3v0151379, Lj0g3v0155249, Lj0g3v0164089, Lj0g3v0182079, Lj0g3v0191829, Lj0g3v0199969, Lj0g3v0228309, Lj0g3v0232029, Lj0g3v0266419, Lj0g3v0282729, Lj0g3v0329879, Lj0g3v0333779, Lj1g3v0244490, Lj1g3v0244650, Lj1g3v0295830, Lj1g3v0295840, Lj1g3v0579580, Lj1g3v0606210, Lj1g3v0606220,
Lj1g3v1147450, Lj1g3v1290510, Lj1g3v1290520, Lj1g3v1558950, Lj1g3v1783170, Lj1g3v2251590, Lj1g3v3407650, Lj1g3v3704730, Lj1g3v3704740, Lj1g3v3904150, Lj1g3v4551280, Lj2g3v1238100, Lj3g3v0966360, Lj3g3v2027400, Lj3g3v2809760, Lj4g3v0244010, Lj4g3v0244020, Lj4g3v0340770, Lj4g3v0451220, Lj4g3v1334730, Lj4g3v2500600, Lj4g3v2754320, Lj4g3v2754340, Lj4g3v2754350

Targets with a motif in a conserved element (125):
Lj0g3v0004199, Lj0g3v0021349, Lj0g3v0067779, Lj0g3v0165769, Lj0g3v0213419, Lj0g3v0269539, Lj0g3v0291079, Lj0g3v0291289, Lj0g3v0292519, Lj0g3v0293949, Lj0g3v0295109, Lj0g3v0295819, Lj0g3v0296929, Lj0g3v0297999, Lj0g3v0299949, Lj0g3v0301349, Lj0g3v0301849, Lj0g3v0301859, Lj0g3v0302239, Lj0g3v0303329, Lj0g3v0305559, Lj0g3v0306059, Lj0g3v0306419, Lj0g3v0306809, Lj0g3v0307129,
Lj0g3v0309159, Lj0g3v0309169, Lj0g3v0309519, Lj0g3v0310899, Lj0g3v0311659, Lj0g3v0311759, Lj0g3v0312929, Lj0g3v0313219, Lj0g3v0315079, Lj0g3v0315389, Lj0g3v0315709, Lj0g3v0315969, Lj0g3v0316779, Lj0g3v0316909, Lj0g3v0318279, Lj0g3v0319689, Lj0g3v0319719, Lj0g3v0319779, Lj0g3v0320499, Lj0g3v0320779, Lj0g3v0321879, Lj0g3v0324709, Lj0g3v0325589, Lj0g3v0326109, Lj0g3v0326689,
Lj0g3v0329679, Lj0g3v0329849, Lj0g3v0330739, Lj0g3v0332139, Lj0g3v0334299, Lj0g3v0334339, Lj0g3v0335109, Lj0g3v0337459, Lj0g3v0337669, Lj0g3v0338069, Lj0g3v0338929, Lj0g3v0339979, Lj0g3v0341159, Lj0g3v0343759, Lj0g3v0346399, Lj0g3v0346909, Lj0g3v0348189, Lj0g3v0348199, Lj0g3v0348359, Lj0g3v0348369, Lj0g3v0349459, Lj0g3v0349469, Lj0g3v0350079, Lj0g3v0350449, Lj0g3v0350459,
Lj0g3v0350789, Lj0g3v0351409, Lj0g3v0351609, Lj0g3v0351789, Lj0g3v0352059, Lj0g3v0352789, Lj0g3v0354379, Lj0g3v0355079, Lj0g3v0358839, Lj0g3v0360969, Lj0g3v0361539, Lj0g3v0361579, Lj0g3v0362149, Lj0g3v0362459, Lj0g3v0363229, Lj0g3v0363419, Lj0g3v0363429, Lj0g3v0363819, Lj1g3v0270180, Lj1g3v0270260, Lj1g3v0395660, Lj1g3v1290480, Lj1g3v3221300, Lj1g3v4419750, Lj1g3v4741430,
Lj1g3v5021050, Lj1g3v5021240, Lj2g3v0593030, Lj2g3v1414930, Lj2g3v1647950, Lj2g3v1647960, Lj3g3v0235150, Lj3g3v0235160, Lj3g3v2532290, Lj3g3v2612440, Lj3g3v2693540, Lj3g3v2734990, Lj3g3v3639100, Lj4g3v0423050, Lj4g3v1880330, Lj4g3v1881920, Lj4g3v2295930, Lj4g3v3002710, Lj5g3v0034260, Lj5g3v1145220, Lj5g3v1359300, Lj5g3v1359310, Lj5g3v1359320, Lj6g3v1333230, Ljmitog3v0000750
